Organism: Segatella oris C735. Proteins placed by automatic annotation (unreviewed entries).

Member: beta-ketoacyl-[acyl-carrier-protein] synthase III (EC 2.3.1.180). Genes: fabH (HMPREF0665_01061, D7NC00)
  malonyl-[ACP] + acetyl-CoA + H(+) = 3-oxobutanoyl-[ACP] + CO2 + CoA [RHEA:12080]
Member: 3-oxoacyl-[acyl-carrier-protein] reductase (EC 1.1.1.100). Genes: HMPREF0665_02465 (D7NFW5)
  a (3R)-hydroxyacyl-[ACP] + NADP(+) = a 3-oxoacyl-[ACP] + NADPH + H(+) [RHEA:17397]
Member: beta-ketoacyl-[acyl-carrier-protein] synthase I (EC 2.3.1.41); beta-ketoacyl-[acyl-carrier-protein] synthase II (EC 2.3.1.179). Genes: HMPREF0665_01664 (D7NDP4)
  a fatty acyl-[ACP] + malonyl-[ACP] + H(+) = a 3-oxoacyl-[ACP] + holo-[ACP] + CO2 [RHEA:22836]
  (9Z)-hexadecenoyl-[ACP] + malonyl-[ACP] + H(+) = 3-oxo-(11Z)-octadecenoyl-[ACP] + holo-[ACP] + CO2 [RHEA:55040]
Other members. Genes: acpP (HMPREF0665_01663, D7NDP3), acpP (HMPREF0665_02281, D7NFE1)

Pathway: fatty acid biosynthesis (lipid metabolism) in Segatella oris C735.
